DNA replication - Weissella paramesenteroides
KEGG pathway wpa03030
Organism: Weissella paramesenteroides (Prokaryotes > Bacteria > Bacilli > Weissella)
Derived from the reference map by orthology, which does not show that the pathway is active here.
Class: Genetic Information Processing > Replication and repair

A complex network of interacting proteins and enzymes is required for DNA replication. Generally, DNA replication follows a multistep enzymatic pathway. At the DNA replication fork, a DNA helicase (DnaB or MCM complex) precedes the DNA synthetic machinery and unwinds the duplex parental DNA in cooperation with the SSB or RPA. On the leading strand, replication occurs continuously in a 5 to 3 direction, whereas on the lagging strand, DNA replication occurs discontinuously by synthesis and joining of short Okazaki fragments. In prokaryotes, the leading strand replication apparatus consists of a DNA polymerase (pol III core), a sliding clamp (beta), and a clamp loader (gamma delta complex). The DNA primase (DnaG) is needed to form RNA primers. Normally, during replication of the lagging-strand DNA template, an RNA primer is removed either by an RNase H or by the 5 to 3 exonuclease activity of DNA pol I, and the DNA ligase joins the Okazaki fragments. In eukaryotes, three DNA polymerases (alpha, delta, and epsilon) have been identified. DNA primase forms a permanent complex with DNA polymerase alpha. PCNA and RFC function as a clamp and a clamp loader. FEN 1 and RNase H1 remove the RNA from the Okazaki fragments and DNA ligase I joins the DNA.

## Genes
CO680_08960: 3'-5' exonuclease [K02342; EC 2.7.7.7]
CO680_05845: exonuclease [K02342; EC 2.7.7.7]
CO680_04405: DNA polymerase III subunit alpha [K02337; EC 2.7.7.7]
CO680_06310: PolC-type DNA polymerase III [K03763; EC 2.7.7.7]
CO680_00085: DNA polymerase III subunit gamma/tau [K02343; EC 2.7.7.7]
holB (CO680_00115): DNA polymerase III subunit delta' [K02341; EC 2.7.7.7]
CO680_02710: DNA polymerase III subunit delta [K02340; EC 2.7.7.7]
CO680_08145: DNA polymerase III subunit beta [K02338; EC 2.7.7.7]
CO680_06650: replicative DNA helicase [K02314; EC 5.6.2.3]
CO680_03260: DNA primase [K02316; EC 2.7.7.101]
CO680_02195: single-stranded DNA-binding protein [K03111]
CO680_06920: single-stranded DNA-binding protein [K03111]
CO680_05380: ribonuclease HI [K03469; EC 3.1.26.4]
CO680_08425: ribonuclease H [K03469; EC 3.1.26.4]
CO680_02955: ribonuclease HII [K03470; EC 3.1.26.4]
CO680_03320: DNA polymerase I [K02335; EC 2.7.7.7]
ligA (CO680_03560): NAD-dependent DNA ligase LigA [K01972; EC 6.5.1.2]
